# Cell wall organisation > cutin and suberin > cuticular lipid formation > alkane-forming pathway > CER1-CER3 alkane-forming complex

Organism: Panicum hallii
Source: MapMan bin assignment (PLAZA 5.0)

Cell wall organisation > cutin and suberin > cuticular lipid formation > alkane-forming pathway > CER1-CER3 alkane-forming complex > aldehyde decarbonylase component CER1 (4):
Pahal.7G216700, Pahal.1G443700, Pahal.1G310800, Pahal.9G225800

Cell wall organisation > cutin and suberin > cuticular lipid formation > alkane-forming pathway > CER1-CER3 alkane-forming complex > aldehyde-generating component CER3 (4):
Pahal.4G062900, Pahal.2G271200, Pahal.6G220300, Pahal.1G059500

Cell wall organisation > cutin and suberin > cuticular lipid formation > alkane-forming pathway > CER1-CER3 alkane-forming complex > electron supply module (8):
- Pahal.3G089100
- Pahal.5G114900
- Pahal.1G328900
- Pahal.9G084500
- Pahal.3G235400
- Pahal.9G187600
- Pahal.3G060200
- Pahal.5G003500

Identifier: 21.9.1.7.1
Parent bin: Cell wall organisation > cutin and suberin > cuticular lipid formation > alkane-forming pathway
Child terms with annotated genes: Cell wall organisation > cutin and suberin > cuticular lipid formation > alkane-forming pathway > CER1-CER3 alkane-forming complex > aldehyde decarbonylase component CER1 (4); Cell wall organisation > cutin and suberin > cuticular lipid formation > alkane-forming pathway > CER1-CER3 alkane-forming complex > aldehyde-generating component CER3 (4); Cell wall organisation > cutin and suberin > cuticular lipid formation > alkane-forming pathway > CER1-CER3 alkane-forming complex > electron supply module (8)
